Organism: Triticum dicoccoides
Source: MapMan bin assignment (PLAZA 5.0)

Genes assigned to this bin (9):
- LOC119286712 (protein DA1-related 1-like)
- LOC119290864 (protein DA1-related 2-like)
- LOC119295025 (protein DA1-related 1-like)
- LOC119299354 (protein DA1-related 1-like)
- LOC119307536 (protein DA1-related 1-like)
- LOC119352710 (protein DA1-related 1-like)
- LOC119361725 (protein DA1-like)
- TRIDC2AG001610-24750
- TRIDC4AG012710

MapMan bin: Protein homeostasis > ubiquitin-proteasome system > ubiquitin-fold protein conjugation > ubiquitin conjugation (ubiquitylation) > ubiquitin receptor regulatory protein (DA1)
Identifier: 19.2.2.1.6
Parent bin: Protein homeostasis > ubiquitin-proteasome system > ubiquitin-fold protein conjugation > ubiquitin conjugation (ubiquitylation)
